Organism: Solirubrobacter pauli. Proteins placed by automatic annotation (unreviewed entries).

Sub-pathway: ppGpp from GTP
Step 1 of 2: GTP diphosphokinase (EC 2.7.6.5). Genes: C8N24_5585 (A0A660L7K0)
  GTP + ATP = guanosine 3'-diphosphate 5'-triphosphate + AMP [RHEA:22088]

Pathway: ppGpp biosynthesis (purine metabolism) in Solirubrobacter pauli.
